LPS lipid A biosynthesis in Pseudonocardia sulfidoxydans NBRC 16205

Class: Bacterial outer membrane biogenesis. Proteins placed by automatic annotation (unreviewed entries).

Member: glucosamine-1-phosphate N-acetyltransferase (EC 2.3.1.157); UDP-N-acetylglucosamine diphosphorylase (EC 2.7.7.23). Genes: glmU (PSU4_24810, A0A511DG69)
  alpha-D-glucosamine 1-phosphate + acetyl-CoA = N-acetyl-alpha-D-glucosamine 1-phosphate + CoA + H(+) [RHEA:13725]
  N-acetyl-alpha-D-glucosamine 1-phosphate + UTP + H(+) = UDP-N-acetyl-alpha-D-glucosamine + diphosphate [RHEA:13509]
